Transport in Candidatus Protochlamydia naegleriophila KNic
Subsystem of EMBL GEMs Candidatus Protochlamydia naegleriophila KNic, a genome-scale metabolic model of Candidatus Protochlamydia naegleriophila KNic. It holds 59 reactions and 42 genes.
The model file names no subsystems; reactions are grouped by the subsystem or pathway that their identifiers have in BiGG, VMH, KEGG or MetaCyc, so a group may be only a fragment of its pathway.

1. Adenosine transport in via proton symport
   Adenosine [extracellular space] + H+ [extracellular space] => Adenosine [cytosol] + H+ [cytosol]

2. L asparagine reversible transport via proton symport
   L-Asparagine [extracellular space] + H+ [extracellular space] <=> L-Asparagine [cytosol] + H+ [cytosol]

3. L aspartate reversible transport via proton symport
   L-Aspartate [extracellular space] + H+ [extracellular space] <=> L-Aspartate [cytosol] + H+ [cytosol]
   Genes: WP_059061954.1

4. Cadmium transport out via ABC system, EC 3.6.3.46
   ATP [cytosol] + Cadmium [cytosol] + H2O [cytosol] => ADP [cytosol] + H+ [cytosol] + Phosphate [cytosol] + Cadmium [extracellular space]
   Genes: WP_059059999.1 or WP_059060042.1

5. Choline sulfate transport in via ABC system
   ATP [cytosol] + H2O [cytosol] + Choline sulfate [extracellular space] => ADP [cytosol] + H+ [cytosol] + Phosphate [cytosol] + Choline sulfate [cytosol]

6. Chloride transport via proton antiport (2:1) (periplasm)
   H+ [cytosol] + 2 Chloride [extracellular space] <=> 2 Chloride [cytosol] + H+ [extracellular space]

7. COAt
   CoA [extracellular space] <=> CoA [cytosol]

8. Cobalt (Co+2) transport via diffusion (extracellular to cytoplasm)
   Co2+ [cytosol] <=> Co2+ [extracellular space]
   Genes: WP_059060020.1

9. Cytosine transport in via proton symport
   Cytosine [extracellular space] + H+ [extracellular space] => Cytosine [cytosol] + H+ [cytosol]

10. D-alanine transport via proton symport
   D-Alanine [extracellular space] + H+ [extracellular space] <=> D-Alanine [cytosol] + H+ [cytosol]
   Genes: WP_032124218.1 or WP_079992876.1

11. Dodecanoate transport via proton symport
   Dodecanoate (n-C12:0) [periplasm] + H+ [periplasm] => Dodecanoate (n-C12:0) [cytosol] + H+ [cytosol]

12. Dipeptide transport via ABC system  cgly
   ATP [cytosol] + H2O [cytosol] + Cys-Gly [extracellular space] => ADP [cytosol] + Cys-Gly [cytosol] + H+ [cytosol] + Phosphate [cytosol]
   Genes: WP_059059861.1 and WP_059059863.1 and WP_059059865.1 and WP_059059867.1

13. D-serine transport via proton symport
   H+ [extracellular space] + D-Serine [extracellular space] <=> H+ [cytosol] + D-Serine [cytosol]
   Genes: WP_079992876.1

14. Iron (II) transport via ABC system
   ATP [cytosol] + H2O [cytosol] + Fe2+ [extracellular space] => ADP [cytosol] + Fe2+ [cytosol] + H+ [cytosol] + Phosphate [cytosol]
   Genes: WP_032124868.1 or WP_032124887.1

15. Folate transport via proton simport
   H+ [extracellular space] + Folate [extracellular space] <=> H+ [cytosol] + Folate [cytosol]

16. D-fructose transport via PEP:Pyr PTS
   Phosphoenolpyruvate [cytosol] + D-Fructose [extracellular space] => D-Fructose 1-phosphate [cytosol] + Pyruvate [cytosol]
   Genes: WP_032123835.1 and WP_051981894.1 and WP_059061680.1

17. Fumarate reversible transport via symport
   Fumarate [extracellular space] + H+ [extracellular space] <=> Fumarate [cytosol] + H+ [cytosol]
   Genes: WP_059061954.1

18. Glucose 1 phosphate transport via phosphate antiport
   2 Phosphate [cytosol] + D-Glucose 1-phosphate [extracellular space] => D-Glucose 1-phosphate [cytosol] + 2 Phosphate [extracellular space]

19. L glutamate transport via proton symport  reversible
   L-Glutamate [extracellular space] + H+ [extracellular space] <=> L-Glutamate [cytosol] + H+ [cytosol]
   Genes: WP_059061954.1

20. Na+/glutamate symport
   L-Glutamate [extracellular space] + Sodium [extracellular space] => L-Glutamate [cytosol] + Sodium [cytosol]
   Genes: WP_059061954.1

21. Glycerol 3 phosphate transport in via proton symport
   Glycerol 3-phosphate [extracellular space] + H+ [extracellular space] => Glycerol 3-phosphate [cytosol] + H+ [cytosol]
   Genes: WP_032123892.1

22. Glycine betaine transport via proton symport, reversible
   Glycine betaine [extracellular space] + H+ [extracellular space] <=> Glycine betaine [cytosol] + H+ [cytosol]

23. Hexadecanoate transport via proton symport
   H+ [extracellular space] + Hexadecanoate (n-C16:0) [extracellular space] => H+ [cytosol] + Hexadecanoate (n-C16:0) [cytosol]
   Genes: WP_059062199.1

24. Hexadecanoate transport via proton symport
   H+ [periplasm] + Hexadecanoate (n-C16:0) [periplasm] => H+ [cytosol] + Hexadecanoate (n-C16:0) [cytosol]
   Genes: WP_032125314.1 or WP_059062199.1

25. L-histidine transport via ABC system, EC 3.6.3.21
   ATP [cytosol] + H2O [cytosol] + L-Histidine [extracellular space] => ADP [cytosol] + H+ [cytosol] + L-Histidine [cytosol] + Phosphate [cytosol]

26. Ydroxyphenylacetate transport in via proton symporter
   H+ [extracellular space] + 4-Hydroxyphenylacetate [extracellular space] <=> H+ [cytosol] + 4-Hydroxyphenylacetate [cytosol]

27. L isoleucine reversible transport via proton symport
   H+ [extracellular space] + L-Isoleucine [extracellular space] <=> H+ [cytosol] + L-Isoleucine [cytosol]
   Genes: WP_079992848.1

28. Inositol transport in via proton symport
   H+ [extracellular space] + Myo-Inositol [extracellular space] <=> H+ [cytosol] + Myo-Inositol [cytosol]

29. Potassium ABC transporter, EC 3.6.3.12
   ATP [cytosol] + H2O [cytosol] + Potassium [extracellular space] => ADP [cytosol] + H+ [cytosol] + Potassium [cytosol] + Phosphate [cytosol]
   Genes: WP_059062230.1 and WP_059062231.1 and WP_059062233.1

30. L leucine reversible transport via proton symport
   H+ [extracellular space] + L-Leucine [extracellular space] <=> H+ [cytosol] + L-Leucine [cytosol]
   Genes: WP_079992848.1

31. L malate reversible transport via proton symport
   H+ [extracellular space] + L-Malate [extracellular space] <=> H+ [cytosol] + L-Malate [cytosol]
   Genes: WP_059061954.1

32. L-methionine transport via ABC system
   ATP [cytosol] + H2O [cytosol] + L-Methionine [extracellular space] => ADP [cytosol] + H+ [cytosol] + L-Methionine [cytosol] + Phosphate [cytosol]
   Genes: WP_032123955.1 and WP_059061711.1 and WP_059061712.1

33. Magnesium transport via ABC system, EC 3.6.3.2
   ATP [cytosol] + H2O [cytosol] + Magnesium [extracellular space] => ADP [cytosol] + H+ [cytosol] + Magnesium [cytosol] + Phosphate [cytosol]
   Genes: WP_059061949.1

34. Magnesium transport in/out via permease (no H+)
   Magnesium [extracellular space] => Magnesium [cytosol]
   Genes: WP_032125979.1 or WP_059060020.1 or WP_059060973.1

35. Manganese transport via ABC system, EC 3.6.3.35
   ATP [cytosol] + H2O [cytosol] + Mn2+ [extracellular space] => ADP [cytosol] + H+ [cytosol] + Mn2+ [cytosol] + Phosphate [cytosol]
   Genes: (WP_032124472.1 and WP_032124473.1 and WP_032124474.1) or (WP_032124914.1 and WP_059059833.1 and WP_059059836.1 and WP_059062306.1)

36. Nitrate transport in via nitrite antiport
   Nitrite [cytosol] + Nitrate [extracellular space] => Nitrate [cytosol] + Nitrite [extracellular space]

37. O-antigen unit (O5) translocase
   H+ [periplasm] + Undecaprenyl diphosphate galactose-rhamnose-mannose-abequose-acetyl [cytosol] => H+ [cytosol] + Undecaprenyl diphosphate galactose-rhamnose-mannose-abequose-acetyl [periplasm]

38. O-antigen unit (O5) translocase
   Undecaprenyl diphosphate galactose-rhamnose-mannose-abequose-acetyl [periplasm] => Undecaprenyl diphosphate galactose-rhamnose-mannose-abequose-acetyl [extracellular space]

39. Octadecanoate transport via proton symport
   H+ [extracellular space] + Octadecanoate (n-C18:0) [extracellular space] => H+ [cytosol] + Octadecanoate (n-C18:0) [cytosol]
   Genes: WP_059062199.1

40. Octadecanoate transport via proton symport
   H+ [periplasm] + Octadecanoate (n-C18:0) [periplasm] => H+ [cytosol] + Octadecanoate (n-C18:0) [cytosol]

41. Octadecenoate transport via proton symport
   H+ [periplasm] + Octadecenoate (n-C18:1) [periplasm] => H+ [cytosol] + Octadecenoate (n-C18:1) [cytosol]

42. PACt2r
   H+ [extracellular space] + Phenylacetic acid [extracellular space] <=> H+ [cytosol] + Phenylacetic acid [cytosol]

43. L phenylalanine reversible transport via proton symport
   H+ [extracellular space] + L-Phenylalanine [extracellular space] <=> H+ [cytosol] + L-Phenylalanine [cytosol]

44. O Phospho L serine transport in via proton symport
   H+ [extracellular space] + O-Phospho-L-serine [extracellular space] <=> H+ [cytosol] + O-Phospho-L-serine [cytosol]

45. Putrescine transport via ABC system, EC 3.6.3.31
   ATP [cytosol] + H2O [cytosol] + Putrescine [extracellular space] => ADP [cytosol] + H+ [cytosol] + Phosphate [cytosol] + Putrescine [cytosol]
   Genes: WP_032125507.1 and WP_032125508.1 and WP_059060747.1 and WP_059060748.1

46. SKMt2
   H+ [extracellular space] + Shikimate [extracellular space] <=> H+ [cytosol] + Shikimate [cytosol]

47. Sulfate transport in via proton symport
   H+ [extracellular space] + Sulfate [extracellular space] => H+ [cytosol] + Sulfate [cytosol]
   Genes: WP_059062196.1

48. Spermidine transport via ABC system, EC 3.6.3.31
   ATP [cytosol] + H2O [cytosol] + Spermidine [extracellular space] => ADP [cytosol] + H+ [cytosol] + Phosphate [cytosol] + Spermidine [cytosol]
   Genes: WP_032125507.1 and WP_032125508.1 and WP_059060747.1 and WP_059060748.1

49. Spermidine transport in via proton symport
   H+ [periplasm] + Spermidine [periplasm] => H+ [cytosol] + Spermidine [cytosol]

50. Sulfur diffusion
   Sulfur [extracellular space] <=> Sulfur [cytosol]
   Genes: none (spontaneous)

51. Thymine transport inout via proton symport
   H+ [extracellular space] + Thymine [extracellular space] <=> H+ [cytosol] + Thymine [cytosol]

52. L threonine reversible transport via proton symport
   H+ [extracellular space] + L-Threonine [extracellular space] <=> H+ [cytosol] + L-Threonine [cytosol]

53. Tetradecanoate transport via proton symport
   H+ [extracellular space] + Tetradecanoate (n-C14:0) [extracellular space] => H+ [cytosol] + Tetradecanoate (n-C14:0) [cytosol]
   Genes: WP_059062199.1

54. Tetradecanoate transport via proton symport
   H+ [periplasm] + Tetradecanoate (n-C14:0) [periplasm] => H+ [cytosol] + Tetradecanoate (n-C14:0) [cytosol]

55. L tyrosine reversible transport via proton symport
   H+ [extracellular space] + L-Tyrosine [extracellular space] <=> H+ [cytosol] + L-Tyrosine [cytosol]
   Genes: WP_059059702.1

56. L valine reversible transport via proton symport
   H+ [extracellular space] + L-Valine [extracellular space] <=> H+ [cytosol] + L-Valine [cytosol]
   Genes: WP_079992848.1

57. Zinc transport via ABC system, EC 3.6.3.5
   ATP [cytosol] + H2O [cytosol] + Zinc [extracellular space] => ADP [cytosol] + H+ [cytosol] + Phosphate [cytosol] + Zinc [cytosol]
   Genes: WP_032124472.1 and WP_032124473.1 and WP_032124474.1

58. Copper transport via ABC system, EC 3.6.3.4
   ATP [cytosol] + H2O [cytosol] + Cu2+ [extracellular space] => ADP [cytosol] + Cu2+ [cytosol] + H+ [cytosol] + Phosphate [cytosol]

59. Copper export via ATPase, EC 3.6.3.4
   ATP [cytosol] + Cu2+ [cytosol] + H2O [cytosol] => ADP [cytosol] + H+ [cytosol] + Phosphate [cytosol] + Cu2+ [extracellular space]
   Genes: WP_059060042.1 or WP_059060642.1